MapMan bin: RNA biosynthesis > RNA polymerase II-dependent transcription > pre-initiation complex > TFIId basal transcription regulation complex > TAF10 component
Species: Galdieria sulphuraria
Database: MapMan bin assignment (Mercator4 X4, Ensembl Plants 39)
Identifier: 15.3.2.3.10
Parent bin: RNA biosynthesis > RNA polymerase II-dependent transcription > pre-initiation complex > TFIId basal transcription regulation complex

Genes assigned to this bin (1):
- Gasu_56790 (transcription initiation factor TFIID subunit D8)
